Pentose phosphate pathway in Asaia bogorensis NBRC 16594

Genome GCF_001547995.1 (Alphaproteobacteria); 7 of 8 orthologous groups present.

- Zwf, Glucose-6-phosphate dehydrogenase (COG0364; EC 1.1.1.49): Asbog_RS05100 (WP_062164308.1, 489 aa), Asbog_RS09540 (WP_062164973.1, 515 aa), Asbog_RS11965 (WP_062165298.1, 501 aa)
  D-glucose 6-phosphate + NADP(+) = 6-phospho-D-glucono-1,5-lactone + NADPH + H(+)
- Pgl, 6-phosphogluconolactonase (COG0363; EC 3.1.1.31): Asbog_RS09530 (WP_062164971.1, 249 aa), Asbog_RS10450 (WP_062165093.1, 255 aa)
  6-phospho-D-glucono-1,5-lactone + H2O = 6-phospho-D-gluconate + H(+)
- Rpe, Ribulose-5-phosphate 3-epimerase (COG0036; EC 5.1.3.1): Asbog_RS10225 (WP_023979589.1, 224 aa)
  D-ribulose 5-phosphate = D-xylulose 5-phosphate
- RpiA, Ribose 5-phosphate isomerase A (COG0120; EC 5.3.1.6): Asbog_RS09525 (WP_062164970.1, 239 aa)
  aldehydo-D-ribose 5-phosphate = D-ribulose 5-phosphate
- RpiB, Ribose 5-phosphate isomerase B (COG0698; EC 5.3.1.6): Asbog_RS06655 (WP_023977267.1, 155 aa)
  aldehydo-D-ribose 5-phosphate = D-ribulose 5-phosphate
- TktA, Transketolase (COG0021; EC 2.2.1.1): Asbog_RS01595 (WP_062163839.1, 673 aa), Asbog_RS09555 (WP_023978566.1, 706 aa)
  D-sedoheptulose 7-phosphate + D-glyceraldehyde 3-phosphate = aldehydo-D-ribose 5-phosphate + D-xylulose 5-phosphate
- TalB, Transaldolase (COG0176; EC 2.2.1.2): Asbog_RS02365 (WP_062165660.1, 229 aa), Asbog_RS09550 (WP_062164974.1, 955 aa)
  D-sedoheptulose 7-phosphate + D-glyceraldehyde 3-phosphate = D-erythrose 4-phosphate + beta-D-fructose 6-phosphate
Not found in this genome: Gnd (COG0362)
